N-acetylneuraminate metabolism in Actinomadura montaniterrae

Class: Amino-sugar metabolism. Proteins placed by automatic annotation (unreviewed entries).

Other members. Genes: F9B16_17195 (A0A6L3VTW9)
